Organism: Fluviicola chungangensis. Proteins placed by automatic annotation (unreviewed entries).

Member: beta-ketoacyl-[acyl-carrier-protein] synthase III (EC 2.3.1.180). Genes: fabH (FO442_05745, A0A556N396)
  malonyl-[ACP] + acetyl-CoA + H(+) = 3-oxobutanoyl-[ACP] + CO2 + CoA [RHEA:12080]
Member: 3-oxoacyl-[acyl-carrier-protein] reductase (EC 1.1.1.100). Genes: fabG (FO442_01445, A0A556N6S1)
  a (3R)-hydroxyacyl-[ACP] + NADP(+) = a 3-oxoacyl-[ACP] + NADPH + H(+) [RHEA:17397]
Member: beta-ketoacyl-[acyl-carrier-protein] synthase I (EC 2.3.1.41); beta-ketoacyl-[acyl-carrier-protein] synthase II (EC 2.3.1.179). Genes: fabF (FO442_06730, A0A556MZV3), fabF (FO442_07530, A0A556N0I9)
  a fatty acyl-[ACP] + malonyl-[ACP] + H(+) = a 3-oxoacyl-[ACP] + holo-[ACP] + CO2 [RHEA:22836]
  (9Z)-hexadecenoyl-[ACP] + malonyl-[ACP] + H(+) = 3-oxo-(11Z)-octadecenoyl-[ACP] + holo-[ACP] + CO2 [RHEA:55040]
Other members. Genes: acpP (FO442_06725, A0A556N050), accB (FO442_05740, A0A556N3H1)

Pathway: fatty acid biosynthesis (lipid metabolism) in Fluviicola chungangensis.
